A KEGG organism pathway
Organism: Varanus komodoensis (Komodo dragon) (Eukaryotes > Animals > Reptiles > Squamata)
Projected from a reference pathway through KEGG orthologs, so not all of it need apply to this organism.

## Reaction sequence 1 (genes listed for only part of it)
Step 1: 5-Phospho-alpha-D-ribose 1-diphosphate + L-Glutamine => 5-Phosphoribosylamine. 5-Phosphoribosylamine + Diphosphate + L-Glutamate <=> L-Glutamine + 5-Phospho-alpha-D-ribose 1-diphosphate + H2O (R01072, EC 2.4.2.14). Catalysed by amidophosphoribosyltransferase: PPAT (123016988).
Step 2: 5-Phosphoribosylamine => 5'-Phosphoribosylglycinamide. ATP + 5-Phosphoribosylamine + Glycine <=> ADP + Orthophosphate + 5'-Phosphoribosylglycinamide (R04144, EC 6.3.4.13). Catalysed by phosphoribosylamine--glycine ligase / phosphoribosylglycinamide formyltransferase / phosphoribosylformylglycinamidine cyclo-ligase: GART (123029412), 123029413.
Step 3: 5'-Phosphoribosylglycinamide => 5'-Phosphoribosyl-N-formylglycinamide. 10-Formyltetrahydrofolate + 5'-Phosphoribosylglycinamide <=> Tetrahydrofolate + 5'-Phosphoribosyl-N-formylglycinamide (R04325, EC 2.1.2.2). Catalysed by phosphoribosylamine--glycine ligase / phosphoribosylglycinamide formyltransferase / phosphoribosylformylglycinamidine cyclo-ligase: GART, 123029413.
Step 4: 5'-Phosphoribosyl-N-formylglycinamide => 2-(Formamido)-N1-(5'-phosphoribosyl)acetamidine. ATP + 5'-Phosphoribosyl-N-formylglycinamide + L-Glutamine + H2O <=> ADP + Orthophosphate + 2-(Formamido)-N1-(5'-phosphoribosyl)acetamidine + L-Glutamate (R04463, EC 6.3.5.3). Catalysed by phosphoribosylformylglycinamidine synthase: PFAS (123018937).
Step 5: 2-(Formamido)-N1-(5'-phosphoribosyl)acetamidine => Aminoimidazole ribotide. ATP + 2-(Formamido)-N1-(5'-phosphoribosyl)acetamidine <=> ADP + Orthophosphate + Aminoimidazole ribotide (R04208, EC 6.3.3.1). Catalysed by phosphoribosylamine--glycine ligase / phosphoribosylglycinamide formyltransferase / phosphoribosylformylglycinamidine cyclo-ligase: GART, 123029413.
Step 6: Aminoimidazole ribotide => 5-Carboxyamino-1-(5-phospho-D-ribosyl)imidazole. Reaction R07404. No gene is listed for this step.
Step 7: 5-Carboxyamino-1-(5-phospho-D-ribosyl)imidazole <=> 1-(5-Phospho-D-ribosyl)-5-amino-4-imidazolecarboxylate. Reaction R07405. No gene is listed for this step.
- Alternative to steps 6-7: Aminoimidazole ribotide <=> 1-(5-Phospho-D-ribosyl)-5-amino-4-imidazolecarboxylate. 1-(5-Phospho-D-ribosyl)-5-amino-4-imidazolecarboxylate <=> Aminoimidazole ribotide + CO2 (R04209, EC 4.1.1.21). Catalysed by phosphoribosylaminoimidazole carboxylase / phosphoribosylaminoimidazole-succinocarboxamide synthase: PAICS (123016987).
Step 8: 1-(5-Phospho-D-ribosyl)-5-amino-4-imidazolecarboxylate <=> 1-(5'-Phosphoribosyl)-5-amino-4-(N-succinocarboxamide)-imidazole. ATP + 1-(5-Phospho-D-ribosyl)-5-amino-4-imidazolecarboxylate + L-Aspartate <=> ADP + Orthophosphate + 1-(5'-Phosphoribosyl)-5-amino-4-(N-succinocarboxamide)-imidazole (R04591, EC 6.3.2.6). Catalysed by phosphoribosylaminoimidazole carboxylase / phosphoribosylaminoimidazole-succinocarboxamide synthase: PAICS.
Step 9: 1-(5'-Phosphoribosyl)-5-amino-4-(N-succinocarboxamide)-imidazole <=> 1-(5'-Phosphoribosyl)-5-amino-4-imidazolecarboxamide. 1-(5'-Phosphoribosyl)-5-amino-4-(N-succinocarboxamide)-imidazole <=> Fumarate + 1-(5'-Phosphoribosyl)-5-amino-4-imidazolecarboxamide (R04559, EC 4.3.2.2). Catalysed by adenylosuccinate lyase: ADSL (123036290).
Step 10: 1-(5'-Phosphoribosyl)-5-amino-4-imidazolecarboxamide => 1-(5'-Phosphoribosyl)-5-formamido-4-imidazolecarboxamide. 10-Formyltetrahydrofolate + 1-(5'-Phosphoribosyl)-5-amino-4-imidazolecarboxamide <=> Tetrahydrofolate + 1-(5'-Phosphoribosyl)-5-formamido-4-imidazolecarboxamide (R04560, EC 2.1.2.3). Catalysed by phosphoribosylaminoimidazolecarboxamide formyltransferase / IMP cyclohydrolase: ATIC (123024407).
Step 11: 1-(5'-Phosphoribosyl)-5-formamido-4-imidazolecarboxamide <=> IMP. IMP + H2O <=> 1-(5'-Phosphoribosyl)-5-formamido-4-imidazolecarboxamide (R01127, EC 3.5.4.10). Catalysed by phosphoribosylaminoimidazolecarboxamide formyltransferase / IMP cyclohydrolase: ATIC.

## Reaction sequence 2
Step 1: AMP => IMP. AMP + H2O <=> IMP + Ammonia (R00181, EC 3.5.4.6). Catalysed by AMP deaminase: AMPD3 (123021117), AMPD2 (123029915), AMPD1 (123032066).
Step 2: IMP => Inosine. IMP + H2O <=> Inosine + Orthophosphate (R01126, EC 3.1.3.5). Catalysed by 5'-nucleotidase: 123016809, NT5C1A (123017839), 123021402, NT5M (123025139), NT5C2 (123027254), 123030882, NT5C (123035544); 5'-nucleotidase: NT5E (123019018).
Step 3: From the substrate of step 1: AMP => Adenosine. AMP + H2O <=> Adenosine + Orthophosphate (R00183, EC 3.1.3.5). Catalysed by 5'-nucleotidase: 123016809, NT5C1A, 123021402, NT5M, NT5C2, 123030882, NT5C; 5'-nucleotidase: NT5E.
Step 4: Adenosine => Inosine. Adenosine + H2O <=> Inosine + Ammonia (R01560, EC 3.5.4.4). Catalysed by adenosine deaminase: ADA (123028459); purine-nucleoside/S-methyl-5'-thioadenosine phosphorylase / adenosine deaminase: LACC1 (123032423); adenosine deaminase CECR1: ADA2 (123016536).
Step 5: Inosine <=> Hypoxanthine. Inosine + Orthophosphate <=> Hypoxanthine + alpha-D-Ribose 1-phosphate (R01863, EC 2.4.2.1). Catalysed by purine-nucleoside phosphorylase: PNP (123019491), 123036198; purine-nucleoside/S-methyl-5'-thioadenosine phosphorylase / adenosine deaminase: LACC1.
Step 6: Hypoxanthine => Xanthine. Hypoxanthine + NAD+ + H2O <=> Xanthine + NADH + H+ (R01768, EC 1.17.1.4). Catalysed by xanthine dehydrogenase/oxidase: XDH (123026876). Alternatively: Hypoxanthine + Oxygen + H2O <=> Xanthine + Hydrogen peroxide (R01769, EC 1.17.3.2). Catalysed by xanthine dehydrogenase/oxidase: XDH.
Step 7: Xanthine => Urate. Xanthine + NAD+ + H2O <=> Urate + NADH + H+ (R02103, EC 1.17.1.4). Catalysed by xanthine dehydrogenase/oxidase: XDH. Alternatively: Xanthine + H2O + Oxygen <=> Urate + Hydrogen peroxide (R02107, EC 1.17.3.2). Catalysed by xanthine dehydrogenase/oxidase: XDH.

## Reaction sequence 3
Step 1: IMP => N6-(1,2-Dicarboxyethyl)-AMP. GTP + IMP + L-Aspartate <=> GDP + Orthophosphate + N6-(1,2-Dicarboxyethyl)-AMP (R01135, EC 6.3.4.4). Catalysed by adenylosuccinate synthase: ADSS2 (123017820), ADSS1 (123026408), 123032491.
Step 2: N6-(1,2-Dicarboxyethyl)-AMP => AMP. N6-(1,2-Dicarboxyethyl)-AMP <=> Fumarate + AMP (R01083, EC 4.3.2.2). Catalysed by adenylosuccinate lyase: ADSL.
Step 3: AMP <=> ADP. ATP + AMP <=> 2 ADP (R00127, EC 2.7.4.3). Catalysed by adenylate kinase: AK4 (123023500), 123023833, AK2 (123024201), AK7 (123026935), AK8 (123028302), AK1 (123028378), AK5 (123028756), 123029991; adenylate kinase: AK6 (123031267); adenylate/nucleoside-diphosphate kinase: AK9 (123032953). Alternatively: Nucleoside triphosphate + AMP <=> NDP + ADP (R00333, EC 2.7.4.10). Catalysed by nucleoside-triphosphate--adenylate kinase: AK3 (123031631).
Step 4: ADP <=> ATP. ATP + NDP <=> ADP + Nucleoside triphosphate (R00331, EC 2.7.4.6). Catalysed by nucleoside-diphosphate kinase: 123018135, NME1 (123018136), 123023709, NME4 (123025042), NME3 (123025228), NME7 (123029061); adenylate/nucleoside-diphosphate kinase: AK9.

## Reaction sequence 4
Step 1: IMP => Xanthosine 5'-phosphate. IMP + NAD+ + H2O <=> Xanthosine 5'-phosphate + NADH + H+ (R01130, EC 1.1.1.205). Catalysed by IMP dehydrogenase: IMPDH1 (123023186), IMPDH2 (123034546).
Step 2: Xanthosine 5'-phosphate => GMP. ATP + Xanthosine 5'-phosphate + Ammonia <=> AMP + Diphosphate + GMP (R01230, EC 6.3.5.2). Catalysed by GMP synthase (glutamine-hydrolysing): GMPS (123024740). Alternatively: ATP + Xanthosine 5'-phosphate + L-Glutamine + H2O <=> AMP + Diphosphate + GMP + L-Glutamate (R01231, EC 6.3.5.2). Catalysed by GMP synthase (glutamine-hydrolysing): GMPS.
Step 3: GMP <=> GDP. ATP + GMP <=> ADP + GDP (R00332, EC 2.7.4.8). Catalysed by guanylate kinase: GUK1 (123020890).
Step 4: GDP <=> GTP. ATP + GDP <=> ADP + GTP (R00330, EC 2.7.4.6). Catalysed by nucleoside-diphosphate kinase: 123018135, NME1, 123023709, NME4, NME3, NME7; adenylate/nucleoside-diphosphate kinase: AK9.

## Reaction sequence 5
Step 1: GMP => Guanosine. GMP + H2O <=> Guanosine + Orthophosphate (R01227, EC 3.1.3.5). Catalysed by 5'-nucleotidase: 123016809, NT5C1A, 123021402, NT5M, NT5C2, 123030882, NT5C; 5'-nucleotidase: NT5E.
Step 2: Guanosine <=> Guanine. Guanosine + Orthophosphate <=> Guanine + alpha-D-Ribose 1-phosphate (R02147, EC 2.4.2.1). Catalysed by purine-nucleoside phosphorylase: PNP, 123036198; purine-nucleoside/S-methyl-5'-thioadenosine phosphorylase / adenosine deaminase: LACC1.
Step 3: Guanine => Xanthine. Guanine + H2O <=> Xanthine + Ammonia (R01676, EC 3.5.4.3). Catalysed by guanine deaminase: GDA (123031532).
Step 4: Xanthine => Urate. Reaction R02103 (XDH), as in step 7 of reaction sequence 2. Alternatively: Reaction R02107 (XDH), as in step 7 of reaction sequence 2.

## Reaction sequence 6
Step 1: ADP => dADP. dADP + Thioredoxin disulfide + H2O <=> Thioredoxin + ADP (R02017, EC 1.17.4.1). Catalysed by ribonucleoside-diphosphate reductase subunit M1: RRM1 (123017342); ribonucleoside-diphosphate reductase subunit M2: RRM2 (123017693), RRM2B (123019149).
Step 2: dADP <=> dATP. ATP + dADP <=> ADP + dATP (R01137, EC 2.7.4.6). Catalysed by nucleoside-diphosphate kinase: 123018135, NME1, 123023709, NME4, NME3, NME7; adenylate/nucleoside-diphosphate kinase: AK9.
Step 3: New starting compound: GDP => dGDP. dGDP + Thioredoxin disulfide + H2O <=> GDP + Thioredoxin (R02019, EC 1.17.4.1). Catalysed by ribonucleoside-diphosphate reductase subunit M1: RRM1; ribonucleoside-diphosphate reductase subunit M2: RRM2, RRM2B.
Step 4: dGDP <=> dGTP. ATP + dGDP <=> ADP + dGTP (R01857, EC 2.7.4.6). Catalysed by nucleoside-diphosphate kinase: 123018135, NME1, 123023709, NME4, NME3, NME7; adenylate/nucleoside-diphosphate kinase: AK9.
Step 5: New starting compound: CDP => dCDP. dCDP + Thioredoxin disulfide + H2O <=> Thioredoxin + CDP (R02024, EC 1.17.4.1). Catalysed by ribonucleoside-diphosphate reductase subunit M1: RRM1; ribonucleoside-diphosphate reductase subunit M2: RRM2, RRM2B.
Step 6: dCDP => dCTP. ATP + dCDP <=> ADP + dCTP (R02326, EC 2.7.4.6). Catalysed by nucleoside-diphosphate kinase: 123018135, NME1, 123023709, NME4, NME3, NME7; adenylate/nucleoside-diphosphate kinase: AK9.
Step 7: New starting compound: UDP => dUDP. dUDP + Thioredoxin disulfide + H2O <=> Thioredoxin + UDP (R02018, EC 1.17.4.1). Catalysed by ribonucleoside-diphosphate reductase subunit M1: RRM1; ribonucleoside-diphosphate reductase subunit M2: RRM2, RRM2B.
Step 8: dUDP => dUTP. ATP + dUDP <=> ADP + dUTP (R02331, EC 2.7.4.6). Catalysed by nucleoside-diphosphate kinase: 123018135, NME1, 123023709, NME4, NME3, NME7; adenylate/nucleoside-diphosphate kinase: AK9.

## Reaction sequence 7 (genes listed for only part of it)
Step 1: Xanthine => Urate. Reaction R02103 (XDH), as in step 7 of reaction sequence 2. Alternatively: Reaction R02107 (XDH), as in step 7 of reaction sequence 2.
Step 2: Urate => 5-Hydroxyisourate. Urate + Oxygen + H2O <=> 5-Hydroxyisourate + Hydrogen peroxide (R02106, EC 1.7.3.3). Catalysed by urate oxidase: 123024487.
Step 3: 5-Hydroxyisourate => 5-Hydroxy-2-oxo-4-ureido-2,5-dihydro-1H-imidazole-5-carboxylate. Reaction R06601. No gene is listed for this step.
Step 4: 5-Hydroxy-2-oxo-4-ureido-2,5-dihydro-1H-imidazole-5-carboxylate => (S)-Allantoin. Reaction R06604. No gene is listed for this step.
Step 5: (S)-Allantoin <=> Allantoate. (S)-Allantoin + H2O <=> Allantoate (R02425, EC 3.5.2.5). Catalysed by allantoinase: 123033366.
Step 6: Allantoate <=> Urea. Allantoate + H2O <=> (S)-Ureidoglycolate + Urea (R02422, EC 3.5.3.4). Catalysed by allantoicase: ALLC (123017696).

## Further reactions
- D-Ribose 5-phosphate => 5-Phospho-alpha-D-ribose 1-diphosphate. ATP + D-Ribose 5-phosphate <=> AMP + 5-Phospho-alpha-D-ribose 1-diphosphate (R01049, EC 2.7.6.1). Catalysed by ribose-phosphate pyrophosphokinase: PRPS2 (123024456), PRPS1 (123034904).
- 1-(5'-Phosphoribosyl)-5-amino-4-imidazolecarboxamide <=> 5-Amino-4-imidazolecarboxyamide. 1-(5'-Phosphoribosyl)-5-amino-4-imidazolecarboxamide + Diphosphate <=> 5-Amino-4-imidazolecarboxyamide + 5-Phospho-alpha-D-ribose 1-diphosphate (R04378, EC 2.4.2.7). Catalysed by adenine phosphoribosyltransferase: APRT (123022278).
- Hypoxanthine => IMP. IMP + Diphosphate <=> Hypoxanthine + 5-Phospho-alpha-D-ribose 1-diphosphate (R01132, EC 2.4.2.8). Catalysed by hypoxanthine phosphoribosyltransferase: HPRT1 (123034989).
- Adenine <=> Deoxyadenosine. Deoxyadenosine + Orthophosphate <=> Adenine + 2-Deoxy-D-ribose 1-phosphate (R02557, EC 2.4.2.1). Catalysed by purine-nucleoside phosphorylase: PNP, 123036198.
- Deoxyadenosine => dAMP. ATP + Deoxyadenosine <=> ADP + dAMP (R02089, EC 2.7.1.76). Catalysed by deoxycitidine/deoxyadenosine/deoxyguanosine kinase: DCK (123022656), 123035949.
- dAMP <=> dADP. ATP + dAMP <=> ADP + dADP (R01547, EC 2.7.4.3). Catalysed by adenylate kinase: AK4, 123023833, AK2, AK7, AK8, AK1, AK5, 123029991; adenylate kinase: AK6; adenylate/nucleoside-diphosphate kinase: AK9.
- dAMP <=> Deoxyadenosine. dAMP + H2O <=> Deoxyadenosine + Orthophosphate (R02088, EC 3.1.3.5, 3.1.3.89). Catalysed by 5'-nucleotidase: 123016809, NT5C1A, 123021402, NT5M, NT5C2, 123030882, NT5C; 5'-deoxynucleotidase: HDDC2 (123020986); 5'-nucleotidase: NT5E.
- Deoxyadenosine => Deoxyinosine. Deoxyadenosine + H2O <=> Deoxyinosine + Ammonia (R02556, EC 3.5.4.4). Catalysed by adenosine deaminase: ADA; adenosine deaminase CECR1: ADA2.
- Deoxyinosine <=> Hypoxanthine. Deoxyinosine + Orthophosphate <=> Hypoxanthine + 2-Deoxy-D-ribose 1-phosphate (R02748, EC 2.4.2.1). Catalysed by purine-nucleoside phosphorylase: PNP, 123036198.
- Adenine => 8-Hydroxyadenine. Adenine + NAD+ + H2O <=> 8-Hydroxyadenine + NADH + H+ (R12987, EC 1.17.1.4). Catalysed by xanthine dehydrogenase/oxidase: XDH.
- 8-Hydroxyadenine => 2,8-Dihydroxyadenine. 8-Hydroxyadenine + NAD+ + H2O <=> 2,8-Dihydroxyadenine + NADH + H+ (R12988, EC 1.17.1.4). Catalysed by xanthine dehydrogenase/oxidase: XDH.
- 8-Hydroxyadenine => 2,8-Dihydroxyadenine. 8-Hydroxyadenine + H2O + Oxygen <=> 2,8-Dihydroxyadenine + Hydrogen peroxide (R12990, EC 1.17.3.2). Catalysed by xanthine dehydrogenase/oxidase: XDH.
- Adenine => 8-Hydroxyadenine. Adenine + H2O + Oxygen <=> 8-Hydroxyadenine + Hydrogen peroxide (R12989, EC 1.17.3.2). Catalysed by xanthine dehydrogenase/oxidase: XDH.
- AMP <=> Adenine. AMP + Diphosphate <=> Adenine + 5-Phospho-alpha-D-ribose 1-diphosphate (R00190, EC 2.4.2.7). Catalysed by adenine phosphoribosyltransferase: APRT.
- Adenosine <=> AMP. ATP + Adenosine <=> ADP + AMP (R00185, EC 2.7.1.20). Catalysed by adenosine kinase: ADK (123018311).
- Adenosine <=> Adenine. Adenosine + Orthophosphate <=> Adenine + alpha-D-Ribose 1-phosphate (R01561, EC 2.4.2.1). Catalysed by purine-nucleoside phosphorylase: PNP, 123036198; purine-nucleoside/S-methyl-5'-thioadenosine phosphorylase / adenosine deaminase: LACC1.
- Xanthine => Xanthosine 5'-phosphate. Xanthosine 5'-phosphate + Diphosphate <=> Xanthine + 5-Phospho-alpha-D-ribose 1-diphosphate (R02142, EC 2.4.2.8). Catalysed by hypoxanthine phosphoribosyltransferase: HPRT1.
- Xanthosine 5'-phosphate => Xanthosine. Xanthosine 5'-phosphate + H2O <=> Xanthosine + Orthophosphate (R02719, EC 3.1.3.5). Catalysed by 5'-nucleotidase: 123016809, NT5C1A, 123021402, NT5M, NT5C2, 123030882, NT5C; 5'-nucleotidase: NT5E.
- Xanthosine <=> Xanthine. Xanthosine + Orthophosphate <=> Xanthine + alpha-D-Ribose 1-phosphate (R02297, EC 2.4.2.1). Catalysed by purine-nucleoside phosphorylase: PNP, 123036198.
- ADP => AMP. ADP + H2O <=> AMP + Orthophosphate (R00122, EC 3.6.1.5). Catalysed by apyrase: ENTPD3 (123016611), ENTPD1 (123026472), ENTPD8 (123035190).
- P1,P4-Bis(5'-adenosyl)tetraphosphate => ATP. P1,P4-Bis(5'-adenosyl)tetraphosphate + H2O <=> ATP + AMP (R00184, EC 3.6.1.17). Catalysed by bis(5'-nucleosidyl)-tetraphosphatase: NUDT2 (123030273).
- ATP => ADP. ATP + H2O <=> ADP + Orthophosphate (R00086, EC 3.6.1.15, 3.6.1.5, 3.6.1.-). Catalysed by adenosinetriphosphatase: ENTPD2 (123028195); apyrase: ENTPD3, ENTPD1, ENTPD8; nucleoside-triphosphatase: NTPCR (123018335).
- ATP => AMP. ATP + H2O <=> AMP + Diphosphate (R00087, EC 3.6.1.9). Catalysed by ectonucleotide pyrophosphatase/phosphodiesterase family member 1/3: 123020568, 123020578.
- ATP => 3',5'-Cyclic AMP. ATP <=> 3',5'-Cyclic AMP + Diphosphate (R00089, EC 4.6.1.1). Catalysed by adenylate cyclase 1: ADCY1 (123035478); adenylate cyclase 2: ADCY2 (123029667); adenylate cyclase 4: ADCY4 (123021770); adenylate cyclase 5: ADCY5 (123027333); adenylate cyclase 6: ADCY6 (123019207); adenylate cyclase 7: ADCY7 (123022135); adenylate cyclase 8: ADCY8 (123033688); adenylate cyclase 9: ADCY9 (123025128); adenylate cyclase 10: ADCY10 (123027989).
- 3',5'-Cyclic AMP => AMP. 3',5'-Cyclic AMP + H2O <=> AMP (R00191, EC 3.1.4.17, 3.1.4.53). Catalysed by cAMP-specific phosphodiesterase 4: PDE4B (123028885), PDE4A (123030148), PDE4D (123031271), PDE4C (123036588); cGMP-inhibited 3',5'-cyclic phosphodiesterase B: PDE3B (123021127); dual 3',5'-cyclic-AMP and -GMP phosphodiesterase 11: PDE11A (123021851); calcium/calmodulin-dependent 3',5'-cyclic nucleotide phosphodiesterase: PDE1A (123021855), PDE1B (123029825), 123030854, PDE1C (123036021); cGMP-dependent 3',5'-cyclic phosphodiesterase: PDE2A (123017328); high affinity cAMP-specific 3',5'-cyclic phosphodiesterase 7: PDE7A (123020312), PDE7B (123020357); high affinity cAMP-specific and IBMX-insensitive 3',5'-cyclic phosphodiesterase 8: PDE8A (123027760), PDE8B (123031435); cAMP and cAMP-inhibited cGMP 3',5'-cyclic phosphodiesterase 10: PDE10A (123018900); cGMP-inhibited 3',5'-cyclic phosphodiesterase A: PDE3A (123034653).
- GMP => IMP. IMP + Ammonia + NADP+ <=> GMP + NADPH + H+ (R01134, EC 1.7.1.7). Catalysed by GMP reductase: GMPR2 (123018664), GMPR (123021664).
- Guanine => GMP. GMP + Diphosphate <=> Guanine + 5-Phospho-alpha-D-ribose 1-diphosphate (R01229, EC 2.4.2.8). Catalysed by hypoxanthine phosphoribosyltransferase: HPRT1.
- GDP => GMP. GDP + H2O <=> GMP + Orthophosphate (R00328, EC 3.6.1.5, 3.6.1.6). Catalysed by apyrase: ENTPD3, ENTPD1, ENTPD8; ectonucleoside triphosphate diphosphohydrolase 5/6: ENTPD6 (123022825), ENTPD5 (123026859); soluble calcium-activated nucleotidase 1: CANT1 (123018093); ectonucleoside triphosphate diphosphohydrolase 4: ENTPD4 (123027108).
- dGTP => dGMP. dGTP + H2O <=> dGMP + Diphosphate (R01855, EC 3.6.1.-). Catalysed by XTP/dITP diphosphohydrolase: ITPA (123027943).
- dGMP <=> Deoxyguanosine. dGMP + H2O <=> Deoxyguanosine + Orthophosphate (R01968, EC 3.1.3.5, 3.1.3.89). Catalysed by 5'-nucleotidase: 123016809, NT5C1A, 123021402, NT5M, NT5C2, 123030882, NT5C; 5'-deoxynucleotidase: HDDC2; 5'-nucleotidase: NT5E.
- Deoxyguanosine <=> dGMP. ATP + Deoxyguanosine <=> ADP + dGMP (R01967, EC 2.7.1.113). Catalysed by deoxycitidine/deoxyadenosine/deoxyguanosine kinase: DCK, 123035949; deoxyguanosine kinase: DGUOK (123016826).
- dGMP <=> dGDP. ATP + dGMP <=> ADP + dGDP (R02090, EC 2.7.4.8). Catalysed by guanylate kinase: GUK1.
- N6-Succino-2-amino-2'-deoxyadenylate => dZMP. N6-Succino-2-amino-2'-deoxyadenylate <=> dZMP + Fumarate (R12851, EC 4.3.2.2). Catalysed by adenylosuccinate lyase: ADSL.
- dZMP => dZDP. dZMP + ATP <=> dZDP + ADP (R12852, EC 2.7.4.8). Catalysed by guanylate kinase: GUK1.
- dZDP => dZTP. dZDP + ATP <=> dZTP + ADP (R12853, EC 2.7.4.6). Catalysed by nucleoside-diphosphate kinase: 123018135, NME1, 123023709, NME4, NME3, NME7.
- Deoxyguanosine <=> Guanine. Deoxyguanosine + Orthophosphate <=> Guanine + 2-Deoxy-D-ribose 1-phosphate (R01969, EC 2.4.2.1). Catalysed by purine-nucleoside phosphorylase: PNP, 123036198.
- GTP => GDP. GTP + H2O <=> GDP + Orthophosphate (R00335, EC 3.6.1.5). Catalysed by apyrase: ENTPD3, ENTPD1, ENTPD8.
- GTP => GMP. GTP + H2O <=> GMP + Diphosphate (R00426, EC 3.6.1.9). Catalysed by ectonucleotide pyrophosphatase/phosphodiesterase family member 1/3: 123020568, 123020578.
- Guanosine 3'-diphosphate 5'-triphosphate <=> Guanosine 3',5'-bis(diphosphate). Guanosine 3'-diphosphate 5'-triphosphate + H2O <=> Guanosine 3',5'-bis(diphosphate) + Orthophosphate (R03409, EC 3.6.1.11). Catalysed by exopolyphosphatase: PRUNE1 (123032925).
- Guanosine 3',5'-bis(diphosphate) <=> GDP. Guanosine 3',5'-bis(diphosphate) + H2O <=> GDP + Diphosphate (R00336, EC 3.1.7.2). Catalysed by guanosine-3',5'-bis(diphosphate) 3'-pyrophosphohydrolase: HDDC3 (123030725).
- GTP => 3',5'-Cyclic GMP. GTP <=> 3',5'-Cyclic GMP + Diphosphate (R00434, EC 4.6.1.1, 4.6.1.2). Catalysed by adenylate cyclase 1: ADCY1; adenylate cyclase 2: ADCY2; adenylate cyclase 4: ADCY4; adenylate cyclase 5: ADCY5; adenylate cyclase 6: ADCY6; adenylate cyclase 7: ADCY7; adenylate cyclase 8: ADCY8; adenylate cyclase 9: ADCY9; adenylate cyclase 10: ADCY10; guanylate cyclase soluble subunit alpha: GUCY1A1 (123023812), GUCY1A2 (123029180); guanylate cyclase soluble subunit beta: GUCY1B1 (123023830), 123024697, 123030351; heat-stable enterotoxin receptor: GUCY2C (123036240); guanylate cyclase 2D/E: GUCY2D (123016599); guanylate cyclase 2F: 123033537; atrial natriuretic peptide receptor 1: NPR1 (123019727); atrial natriuretic peptide receptor 2: 123022423, NPR2 (123030191); guanylate cyclase 2G: 123024096.
- 3',5'-Cyclic GMP => GMP. 3',5'-Cyclic GMP + H2O <=> GMP (R01234, EC 3.1.4.17, 3.1.4.35). Catalysed by cGMP-inhibited 3',5'-cyclic phosphodiesterase B: PDE3B; dual 3',5'-cyclic-AMP and -GMP phosphodiesterase 11: PDE11A; calcium/calmodulin-dependent 3',5'-cyclic nucleotide phosphodiesterase: PDE1A, PDE1B, 123030854, PDE1C; rod cGMP-specific 3',5'-cyclic phosphodiesterase subunit beta: PDE6B (123030173); cone cGMP-specific 3',5'-cyclic phosphodiesterase subunit alpha': PDE6C (123018491); retinal rod rhodopsin-sensitive cGMP 3',5'-cyclic phosphodiesterase subunit delta: PDE6D (123036771); retinal rod rhodopsin-sensitive cGMP 3',5'-cyclic phosphodiesterase subunit gamma: PDE6G (123016497); retinal cone rhodopsin-sensitive cGMP 3',5'-cyclic phosphodiesterase subunit gamma: PDE6H (123036258); high affinity cGMP-specific 3',5'-cyclic phosphodiesterase 9: PDE9A (123029543); cGMP-specific 3',5'-cyclic phosphodiesterase: PDE5A (123022528); cGMP-dependent 3',5'-cyclic phosphodiesterase: PDE2A; cAMP and cAMP-inhibited cGMP 3',5'-cyclic phosphodiesterase 10: PDE10A; cGMP-inhibited 3',5'-cyclic phosphodiesterase A: PDE3A.
- GTP => P1,P4-Bis(5'-guanosyl) tetraphosphate. P1,P4-Bis(5'-guanosyl) tetraphosphate + H2O <=> GTP + GMP (R01232, EC 3.6.1.17). Catalysed by bis(5'-nucleosidyl)-tetraphosphatase: NUDT2.
- P1,P3-Bis(5'-adenosyl) triphosphate => ADP. P1,P3-Bis(5'-adenosyl) triphosphate + H2O <=> ADP + AMP (R00187, EC 3.6.1.29). Catalysed by bis(5'-adenosyl)-triphosphatase: FHIT (123034543); ectonucleotide pyrophosphatase/phosphodiesterase family member 4: ENPP4 (123017728).
- ITP => IDP. ITP + H2O <=> IDP + Orthophosphate (R00719, EC 3.6.1.5). Catalysed by apyrase: ENTPD3, ENTPD1, ENTPD8.
- IDP <=> ITP. ATP + IDP <=> ADP + ITP (R00722, EC 2.7.4.6). Catalysed by nucleoside-diphosphate kinase: 123018135, NME1, 123023709, NME4, NME3, NME7; adenylate/nucleoside-diphosphate kinase: AK9.
- ITP => IMP. ITP + H2O <=> IMP + Diphosphate (R00720, EC 3.6.1.66). Catalysed by XTP/dITP diphosphohydrolase: ITPA.
- IDP => IMP. IDP + H2O <=> IMP + Orthophosphate (R00961, EC 3.6.1.5, 3.6.1.6, 3.6.1.64). Catalysed by apyrase: ENTPD3, ENTPD1, ENTPD8; ectonucleoside triphosphate diphosphohydrolase 5/6: ENTPD6, ENTPD5; soluble calcium-activated nucleotidase 1: CANT1; ectonucleoside triphosphate diphosphohydrolase 4: ENTPD4; U8 snoRNA-decapping enzyme: NUDT16 (123030047).
- ADP-ribose => D-Ribose 5-phosphate. ADP-ribose + H2O <=> AMP + D-Ribose 5-phosphate (R01054, EC 3.6.1.13, 3.6.1.53). Catalysed by manganese-dependent ADP-ribose/CDP-alcohol diphosphatase: ADPRM (123035487); ADP-ribose diphosphatase / 8-oxo-dGDP phosphatase / ADP-D-ribose pyrophosphorylase: NUDT5 (123020104); ADP-ribose diphosphatase: NUDT9 (123023051).
- alpha-D-Ribose 1-phosphate <=> D-Ribose 5-phosphate (R01057, EC 5.4.2.2, 5.4.2.7). Catalysed by phosphoglucomutase: PGM1 (123023468); phosphoglucomutase / phosphopentomutase: PGM2 (123017089).
- P1,P4-Bis(5'-xanthosyl) tetraphosphate => XTP. P1,P4-Bis(5'-xanthosyl) tetraphosphate + H2O <=> XTP + Xanthosine 5'-phosphate (R02805, EC 3.6.1.17). Catalysed by bis(5'-nucleosidyl)-tetraphosphatase: NUDT2.
- XTP => Xanthosine 5'-phosphate. XTP + H2O <=> Xanthosine 5'-phosphate + Diphosphate (R02720, EC 3.6.1.66). Catalysed by XTP/dITP diphosphohydrolase: ITPA.
- dIDP <=> dITP. ATP + dIDP <=> ADP + dITP (R03530, EC 2.7.4.6). Catalysed by nucleoside-diphosphate kinase: 123018135, NME1, 123023709, NME4, NME3, NME7; adenylate/nucleoside-diphosphate kinase: AK9.
- dITP => 2'-Deoxyinosine 5'-phosphate. dITP + H2O <=> 2'-Deoxyinosine 5'-phosphate + Diphosphate (R03531, EC 3.6.1.66). Catalysed by XTP/dITP diphosphohydrolase: ITPA.
- dIDP => 2'-Deoxyinosine 5'-phosphate. dIDP + H2O <=> 2'-Deoxyinosine 5'-phosphate + Orthophosphate (R10235, EC 3.6.1.64). Catalysed by U8 snoRNA-decapping enzyme: NUDT16.
- Sulfate => Adenylyl sulfate. ATP + Sulfate <=> Diphosphate + Adenylyl sulfate (R00529, EC 2.7.7.4). Catalysed by 3'-phosphoadenosine 5'-phosphosulfate synthase: PAPSS2 (123018464), PAPSS1 (123022982).
- Adenylyl sulfate => 3'-Phosphoadenylyl sulfate. ATP + Adenylyl sulfate <=> ADP + 3'-Phosphoadenylyl sulfate (R00509, EC 2.7.1.25). Catalysed by 3'-phosphoadenosine 5'-phosphosulfate synthase: PAPSS2, PAPSS1.

## Compounds on the reference map, across all species
ATP; ADP; CO2; Ammonia; AMP; GDP; Glycine; DNA; GTP; RNA; Glyoxylate; 3'-Phosphoadenylyl sulfate; Adenosine 3',5'-bisphosphate; Sulfate; L-Glutamine; ITP; Urea; IDP; D-Ribose 5-phosphate; 5-Phospho-alpha-D-ribose 1-diphosphate; IMP; dATP; GMP; Adenine; Carbamoyl phosphate; dADP; Oxalate; Adenosine; Adenylyl sulfate; Guanine; Hypoxanthine; dGTP; HCO3-; Inosine; ADP-ribose; Deoxyguanosine; dAMP; dGDP; dGMP; Urate; Xanthine; Guanosine; Allantoate; Deoxyadenosine; 3',5'-Cyclic AMP; (S)-Ureidoglycolate; alpha-D-Ribose 1-phosphate; Xanthosine 5'-phosphate; XTP; Oxalureate; 3',5'-Cyclic GMP; Guanosine 3',5'-bis(diphosphate); P1,P4-Bis(5'-adenosyl)tetraphosphate; P1,P4-Bis(5'-guanosyl) tetraphosphate; dIDP; dITP; 3'-AMP; Oxamate; Xanthosine; (S)-Ureidoglycine; (R)(-)-Allantoin; (S)-Allantoin; 2',3'-Cyclic AMP; N-Formiminoglycine; 5-Phosphoribosylamine; Aminoimidazole ribotide; Adenosine tetraphosphate; Inosine 5'-tetraphosphate; N6-(1,2-Dicarboxyethyl)-AMP; 5'-Phosphoribosylglycinamide; 5-Amino-4-imidazolecarboxyamide; 5'-Phosphoribosyl-N-formylglycinamide; P1,P4-Bis(5'-xanthosyl) tetraphosphate; Guanosine 3'-diphosphate 5'-triphosphate; 2-(Formamido)-N1-(5'-phosphoribosyl)acetamidine; 1-(5'-Phosphoribosyl)-5-amino-4-imidazolecarboxamide; 1-(5'-Phosphoribosyl)-5-formamido-4-imidazolecarboxamide; 1-(5-Phospho-D-ribosyl)-5-amino-4-imidazolecarboxylate; 1-(5'-Phosphoribosyl)-5-amino-4-(N-succinocarboxamide)-imidazole; 5-Aminoimidazole; Deoxyinosine; Urate-3-ribonucleoside; 5-Ureido-4-imidazole carboxylate; 5-Amino-4-imidazole carboxylate; Acetyl adenylate; Guanosine 3'-phosphate; 2',3'-Cyclic GMP; Imidazolone; 2'-Deoxyinosine 5'-phosphate; P1,P3-Bis(5'-adenosyl) triphosphate; 5'-Benzoylphosphoadenosine; 5'-Butyrylphosphoinosine; 5-Hydroxyisourate; 5-Hydroxy-2-oxo-4-ureido-2,5-dihydro-1H-imidazole-5-carboxylate; 5-Carboxyamino-1-(5-phospho-D-ribosyl)imidazole; N6-Succino-2-amino-2'-deoxyadenylate; dZMP; dZDP; dZTP; 8-Hydroxyadenine; 2,8-Dihydroxyadenine

This pathway is Purine metabolism - Varanus komodoensis (Komodo dragon).
KEGG pathway vko00230
Class: Metabolism > Nucleotide metabolism

## Modules complete in this genome
- De novo purine biosynthesis, PRPP + glutamine => IMP (M00048)
- Adenine ribonucleotide biosynthesis, IMP => ADP,ATP (M00049)
- Guanine ribonucleotide biosynthesis, IMP => GDP,GTP (M00050)
- Deoxyribonucleotide biosynthesis, ADP/GDP/CDP/UDP => dATP/dGTP/dCTP/dUTP (M00053)
- PRPP biosynthesis, ribose-5P => PRPP (M00005)
- Guanine ribonucleotide degradation, GMP => Urate (M00959)
- Adenine ribonucleotide degradation, AMP => Urate (M00958)

## Related pathways
- Pentose phosphate pathway; Arginine biosynthesis; Alanine, aspartate and glutamate metabolism; Glycine, serine and threonine metabolism; Histidine metabolism; Glyoxylate and dicarboxylate metabolism; Thiamine metabolism; Riboflavin metabolism; Folate biosynthesis
